TRNA-queuosine biosynthesis in Rubinisphaera italica

Class: tRNA modification. Proteins placed by automatic annotation (unreviewed entries).

Member: preQ1 synthase (EC 1.7.1.13). Genes: queF (Pan54_33820, A0A5C5XIW1)
  7-aminomethyl-7-carbaguanine + 2 NADP(+) = 7-cyano-7-carbaguanine + 2 NADPH + 3 H(+) [RHEA:13409]
Member: tRNA-guanosine(34) preQ1 transglycosylase (EC 2.4.2.29). Genes: tgt (Pan54_42210, A0A5C5XL82)
  7-aminomethyl-7-carbaguanine + guanosine(34) in tRNA = 7-aminomethyl-7-carbaguanosine(34) in tRNA + guanine [RHEA:24104]
Member: S-adenosylmethionine:tRNA ribosyltransferase-isomerase (EC 2.4.99.17). Genes: queA (Pan54_25670, A0A5C5XFR2)
  7-aminomethyl-7-carbaguanosine(34) in tRNA + S-adenosyl-L-methionine = epoxyqueuosine(34) in tRNA + adenine + L-methionine + 2 H(+) [RHEA:32155]
